Cholesterol biosynthesis in Tetranychus urticae

Class: Steroid biosynthesis. Proteins placed by automatic annotation (unreviewed entries).

Member: diphosphomevalonate decarboxylase (EC 4.1.1.33). Genes: 107368820 (T1KZ27)
  (R)-5-diphosphomevalonate + ATP = isopentenyl diphosphate + ADP + CO2 + phosphate [RHEA:23732]
